Riboflavin biosynthesis in Microbotryum intermedium

Class: Cofactor biosynthesis. Proteins placed by automatic annotation (unreviewed entries).

Sub-pathway: 2-hydroxy-3-oxobutyl phosphate from D-ribulose 5-phosphate
Step 1 of 1: 3,4-dihydroxy-2-butanone-4-phosphate synthase (EC 4.1.99.12). Genes: BQ2448_795 (A0A238F9X5)
  D-ribulose 5-phosphate = (2S)-2-hydroxy-3-oxobutyl phosphate + formate + H(+) [RHEA:18457]

Sub-pathway: riboflavin from 2-hydroxy-3-oxobutyl phosphate and 5-amino-6-(D-ribitylamino)uracil
Step 1 of 2: 6,7-dimethyl-8-ribityllumazine synthase (EC 2.5.1.78). Genes: BQ2448_7880 (A0A238FRL7)
  (2S)-2-hydroxy-3-oxobutyl phosphate + 5-amino-6-(D-ribitylamino)uracil = 6,7-dimethyl-8-(1-D-ribityl)lumazine + phosphate + 2 H2O + H(+) [RHEA:26152]
